Lipopolysaccharide biosynthesis in Shewanella piezotolerans WP3

Class: Bacterial outer membrane biogenesis. Proteins placed by automatic annotation (unreviewed entries).

Member: Kdo2-lipid IVA acyltransferase (EC 2.3.1.241). Genes: lpxL (swp_0834, B8CJ19)
  an alpha-Kdo-(2->4)-alpha-Kdo-(2->6)-lipid IVA + a fatty acyl-[ACP] = an alpha-Kdo-(2->4)-alpha-Kdo-(2->6)-(acyl)-lipid IVA + holo-[ACP] [RHEA:69396]
Member: acyl-Kdo2-lipid IVA acyltransferase (EC 2.3.1.243). Genes: lpxM (swp_3012, B8CR58)
  an alpha-Kdo-(2->4)-alpha-Kdo-(2->6)-(acyl)-lipid IVA + a fatty acyl-[ACP] = an alpha-Kdo-(2->4)-alpha-Kdo-(2->6)-lipid A + holo-[ACP] [RHEA:69400]
